MapMan bin: Nutrient uptake > metal homeostasis > iron > regulation > bHLH-IVa-class iron homeostasis regulator
Species: Solanum lycopersicum
Database: MapMan bin assignment (PLAZA 5.0)
Identifier: 25.4.2.1.7
Parent bin: Nutrient uptake > metal homeostasis > iron > regulation

Genes assigned to this bin (6):
- LOC101246210 (transcription factor bHLH18-like)
- LOC101246501 (transcription factor bHLH18-like)
- LOC101246791 (transcription factor bHLH25)
- LOC112941643 (transcription factor bHLH18-like)
- LOC112941719 (transcription factor bHLH18-like)
- Solyc01g106460.4
